A KEGG organism pathway
Organism: Moritella viscosa (Prokaryotes > Bacteria > other Gammaproteobacteria > Moritella)
The steps and any description are KEGG's general ones. This genome's genes are matched to them by orthology.

[Reaction sequence 1]
1. GTP => 2,5-Diamino-6-(5-phospho-D-ribosylamino)pyrimidin-4(3H)-one. GTP + 4 H2O <=> Formate + 2,5-Diamino-6-(5-phospho-D-ribosylamino)pyrimidin-4(3H)-one + 2 Orthophosphate (R00425, EC 3.5.4.25). Catalysed by GTP cyclohydrolase II: ribA (MVIS_0797), ribA (MVIS_3947); 3,4-dihydroxy 2-butanone 4-phosphate synthase / GTP cyclohydrolase II: ribB (MVIS_3738).
2. 2,5-Diamino-6-(5-phospho-D-ribosylamino)pyrimidin-4(3H)-one => 5-Amino-6-(5'-phosphoribosylamino)uracil. 2,5-Diamino-6-(5-phospho-D-ribosylamino)pyrimidin-4(3H)-one + H2O <=> 5-Amino-6-(5'-phosphoribosylamino)uracil + Ammonia (R03459, EC 3.5.4.26). Catalysed by diaminohydroxyphosphoribosylaminopyrimidine deaminase / 5-amino-6-(5-phosphoribosylamino)uracil reductase: ribD (MVIS_3740).
3. 5-Amino-6-(5'-phosphoribosylamino)uracil => 5-Amino-6-(5'-phospho-D-ribitylamino)uracil. 5-Amino-6-(5'-phospho-D-ribitylamino)uracil + NADP+ <=> 5-Amino-6-(5'-phosphoribosylamino)uracil + NADPH + H+ (R03458, EC 1.1.1.193). Catalysed by diaminohydroxyphosphoribosylaminopyrimidine deaminase / 5-amino-6-(5-phosphoribosylamino)uracil reductase: ribD.
4. 5-Amino-6-(5'-phospho-D-ribitylamino)uracil => 5-Amino-6-(1-D-ribitylamino)uracil. 5-Amino-6-(5'-phospho-D-ribitylamino)uracil + H2O <=> 5-Amino-6-(1-D-ribitylamino)uracil + Orthophosphate (R07280, EC 3.1.3.104). Catalysed by FMN hydrolase / 5-amino-6-(5-phospho-D-ribitylamino)uracil phosphatase: MVIS_0058, MVIS_2585.
5. New starting compound: D-Ribulose 5-phosphate => L-3,4-Dihydroxybutan-2-one 4-phosphate. D-Ribulose 5-phosphate <=> L-3,4-Dihydroxybutan-2-one 4-phosphate + Formate (R07281, EC 4.1.99.12). Catalysed by 3,4-dihydroxy 2-butanone 4-phosphate synthase: ribB (MVIS_1079); 3,4-dihydroxy 2-butanone 4-phosphate synthase / GTP cyclohydrolase II: ribB.
6. 5-Amino-6-(1-D-ribitylamino)uracil + L-3,4-Dihydroxybutan-2-one 4-phosphate => 6,7-Dimethyl-8-(D-ribityl)lumazine. 5-Amino-6-(1-D-ribitylamino)uracil + L-3,4-Dihydroxybutan-2-one 4-phosphate <=> 6,7-Dimethyl-8-(D-ribityl)lumazine + 2 H2O + Orthophosphate (R04457, EC 2.5.1.78). Catalysed by 6,7-dimethyl-8-ribityllumazine synthase: ribH (MVIS_3737).
7. 6,7-Dimethyl-8-(D-ribityl)lumazine => Riboflavin. 2 6,7-Dimethyl-8-(D-ribityl)lumazine <=> Riboflavin + 5-Amino-6-(1-D-ribitylamino)uracil (R00066, EC 2.5.1.9). Catalysed by riboflavin synthase: ribE (MVIS_2378), ribC (MVIS_3739).
8. Riboflavin => FMN. ATP + Riboflavin <=> ADP + FMN (R00549, EC 2.7.1.26). Catalysed by riboflavin kinase / FMN adenylyltransferase: ribF (MVIS_0469).
9. FMN => FAD. ATP + FMN <=> Diphosphate + FAD (R00161, EC 2.7.7.2). Catalysed by riboflavin kinase / FMN adenylyltransferase: ribF.

[Further reactions]
  FMN => Riboflavin. FMN + H2O <=> Riboflavin + Orthophosphate (R00548, EC 3.1.3.102). Catalysed by FMN hydrolase / 5-amino-6-(5-phospho-D-ribitylamino)uracil phosphatase: MVIS_0058, MVIS_2585.
  Riboflavin => Reduced riboflavin. Reduced riboflavin + NADP+ <=> Riboflavin + NADPH + H+ (R05707, EC 1.5.1.41). Catalysed by NAD(P)H-flavin reductase: fre (MVIS_0040).
  FMN => Reduced FMN. Reduced FMN + NAD+ <=> FMN + NADH + H+ (R05705, EC 1.5.1.41). Catalysed by NAD(P)H-flavin reductase: fre.
  Reduced FMN => Dimethylbenzimidazole. Reduced FMN + Oxygen <=> Dimethylbenzimidazole + D-Erythrose 4-phosphate + H2O (R09083, EC 1.13.11.79). Catalysed by 5,6-dimethylbenzimidazole synthase: MVIS_3206.
  Dimethylallyl phosphate + Reduced FMN => Prenylated FMNH2. Dimethylallyl phosphate + Reduced FMN <=> Prenylated FMNH2 + Orthophosphate (R11225, EC 2.5.1.129). Catalysed by flavin prenyltransferase: MVIS_3793.
  Riboflavin => Reduced riboflavin. Reduced riboflavin + NAD+ <=> Riboflavin + NADH + H+ (R09750, EC 1.5.1.41). Catalysed by NAD(P)H-flavin reductase: fre.
  Dimethylallyl diphosphate => Dimethylallyl phosphate. Dimethylallyl diphosphate + H2O <=> Dimethylallyl phosphate + Orthophosphate (R12896, EC 3.6.1.-). Catalysed by ADP-ribose diphosphatase: MVIS_4080.

The pathway described above: Riboflavin metabolism - Moritella viscosa
KEGG pathway mvs00740
Class: Metabolism > Metabolism of cofactors and vitamins

[Modules complete in this genome]
  Riboflavin biosynthesis, plants and bacteria, GTP => riboflavin/FMN/FAD (M00125)
